A KEGG organism pathway
Organism: Planktothrix agardhii (Prokaryotes > Bacteria > Cyanobacteriota > Planktothrix)
Derived from the reference map by orthology, which does not show that the pathway is active here.
Only part of this genome's gene assignments is listed here.

Reaction sequence 1 (genes listed for only part of it)
(1) Chorismate <=> Isochorismate (R01717, EC 5.4.4.2). Catalysed by menaquinone-specific isochorismate synthase: NIES204_17140.
(2) Isochorismate => 2-Succinyl-5-enolpyruvyl-6-hydroxy-3-cyclohexene-1-carboxylate. Isochorismate + 2-Oxoglutarate <=> 2-Succinyl-5-enolpyruvyl-6-hydroxy-3-cyclohexene-1-carboxylate + CO2 (R08165, EC 2.2.1.9). Catalysed by 2-succinyl-5-enolpyruvyl-6-hydroxy-3-cyclohexene-1-carboxylate synthase: NIES204_02070.
(3) 2-Succinyl-5-enolpyruvyl-6-hydroxy-3-cyclohexene-1-carboxylate => (1R,6R)-6-Hydroxy-2-succinylcyclohexa-2,4-diene-1-carboxylate. 2-Succinyl-5-enolpyruvyl-6-hydroxy-3-cyclohexene-1-carboxylate <=> (1R,6R)-6-Hydroxy-2-succinylcyclohexa-2,4-diene-1-carboxylate + Pyruvate (R08166, EC 4.2.99.20). Catalysed by 2-succinyl-6-hydroxy-2,4-cyclohexadiene-1-carboxylate synthase: NIES204_07520.
(4) (1R,6R)-6-Hydroxy-2-succinylcyclohexa-2,4-diene-1-carboxylate => 2-Succinylbenzoate. 2-Succinylbenzoate + H2O <=> (1R,6R)-6-Hydroxy-2-succinylcyclohexa-2,4-diene-1-carboxylate (R04031, EC 4.2.1.113). Catalysed by o-succinylbenzoate synthase: menC (NIES204_07530).
(5) 2-Succinylbenzoate => 2-Succinylbenzoyl-CoA. ATP + 2-Succinylbenzoate + CoA <=> AMP + Diphosphate + 2-Succinylbenzoyl-CoA (R04030, EC 6.2.1.26). Catalysed by o-succinylbenzoate---CoA ligase: NIES204_17100.
(6) 2-Succinylbenzoyl-CoA <=> 1,4-Dihydroxy-2-naphthoyl-CoA. 2-Succinylbenzoyl-CoA <=> 1,4-Dihydroxy-2-naphthoyl-CoA + H2O (R07263, EC 4.1.3.36). Catalysed by naphthoate synthase: menB (NIES204_39610).
(7) 1,4-Dihydroxy-2-naphthoyl-CoA => 1,4-Dihydroxy-2-naphthoate. 1,4-Dihydroxy-2-naphthoyl-CoA + H2O <=> 1,4-Dihydroxy-2-naphthoate + CoA (R07262, EC 3.1.2.28). Catalysed by 1,4-dihydroxy-2-naphthoyl-CoA hydrolase: NIES204_25740.
(8) 1,4-Dihydroxy-2-naphthoate => 2-Carboxy-1,4-naphthoquinone. Reaction R12254.
(9) 2-Carboxy-1,4-naphthoquinone + Phytyl diphosphate => 2-Phytyl-1,4-naphthoquinone. Phytyl diphosphate + 2-Carboxy-1,4-naphthoquinone <=> 2-Phytyl-1,4-naphthoquinone + Diphosphate + CO2 (R12255, EC 2.5.1.130). Catalysed by 2-carboxy-1,4-naphthoquinone phytyltransferase: menA (NIES204_17120).
(10) 2-Phytyl-1,4-naphthoquinone => Demethylphylloquinol. 2-Phytyl-1,4-naphthoquinone + NADPH + H+ <=> Demethylphylloquinol + NADP+ (R11061, EC 1.6.5.12). Catalysed by demethylphylloquinone reductase: ndbB (NIES204_19420).
(11) Demethylphylloquinol => Phylloquinol. Demethylphylloquinol + S-Adenosyl-L-methionine <=> Phylloquinol + S-Adenosyl-L-homocysteine (R04994, EC 2.1.1.329). Catalysed by demethylphylloquinol methyltransferase: NIES204_15890.

Reaction sequence 2 (genes listed for only part of it)
(1) Phytyl diphosphate + Homogentisate => 2-Methyl-6-phytylquinol. Phytyl diphosphate + Homogentisate <=> 2-Methyl-6-phytylquinol + Diphosphate + CO2 (R07500, EC 2.5.1.115). Catalysed by homogentisate phytyltransferase / homogentisate geranylgeranyltransferase: NIES204_22010.
(2) 2-Methyl-6-phytylquinol => 2,3-Dimethyl-5-phytylquinol. Reaction R07501.
(3) 2,3-Dimethyl-5-phytylquinol <=> gamma-Tocopherol (R07502, EC 5.5.1.24). Catalysed by tocopherol cyclase: NIES204_01690.
(4) gamma-Tocopherol => alpha-Tocopherol. S-Adenosyl-L-methionine + gamma-Tocopherol <=> S-Adenosyl-L-homocysteine + alpha-Tocopherol (R07236, EC 2.1.1.95). Catalysed by tocopherol O-methyltransferase: NIES204_01290.
(5) From the product of step 1: 2-Methyl-6-phytylquinol <=> delta-Tocopherol (R07503, EC 5.5.1.24). Catalysed by tocopherol cyclase: NIES204_01690.
(6) delta-Tocopherol => beta-Tocopherol. delta-Tocopherol + S-Adenosyl-L-methionine <=> beta-Tocopherol + S-Adenosyl-L-homocysteine (R07504, EC 2.1.1.95). Catalysed by tocopherol O-methyltransferase: NIES204_01290.
(7) From the substrate of step 1: Geranylgeranyl diphosphate + Homogentisate => 6-Geranylgeranyl-2-methylbenzene-1,4-diol. Geranylgeranyl diphosphate + Homogentisate <=> Diphosphate + 6-Geranylgeranyl-2-methylbenzene-1,4-diol + CO2 (R10708, EC 2.5.1.116). Catalysed by homogentisate phytyltransferase / homogentisate geranylgeranyltransferase: NIES204_22010.
(8) 6-Geranylgeranyl-2-methylbenzene-1,4-diol => 6-Geranylgeranyl-2,3-dimethylbenzene-1,4-diol. Reaction R10710.
(9) 6-Geranylgeranyl-2,3-dimethylbenzene-1,4-diol => gamma-Tocotrienol. gamma-Tocotrienol <=> 6-Geranylgeranyl-2,3-dimethylbenzene-1,4-diol (R10624, EC 5.5.1.24). Catalysed by tocopherol cyclase: NIES204_01690.
(10) gamma-Tocotrienol => alpha-Tocotrienol. S-Adenosyl-L-methionine + gamma-Tocotrienol <=> S-Adenosyl-L-homocysteine + alpha-Tocotrienol (R10491, EC 2.1.1.95). Catalysed by tocopherol O-methyltransferase: NIES204_01290.
(11) From the product of step 7: 6-Geranylgeranyl-2-methylbenzene-1,4-diol => delta-Tocotrienol. delta-Tocotrienol <=> 6-Geranylgeranyl-2-methylbenzene-1,4-diol (R10623, EC 5.5.1.24). Catalysed by tocopherol cyclase: NIES204_01690.
(12) delta-Tocotrienol => beta-Tocotrienol. S-Adenosyl-L-methionine + delta-Tocotrienol <=> S-Adenosyl-L-homocysteine + beta-Tocotrienol (R10492, EC 2.1.1.95). Catalysed by tocopherol O-methyltransferase: NIES204_01290.

Further reactions
  4-Hydroxybenzoate + all-trans-Polyprenyl diphosphate => 4-Hydroxy-3-polyprenylbenzoate. all-trans-Polyprenyl diphosphate + 4-Hydroxybenzoate <=> 4-Hydroxy-3-polyprenylbenzoate + Diphosphate (R05000, EC 2.5.1.39). Catalysed by 4-hydroxybenzoate polyprenyltransferase: ubiA (NIES204_38880).
  Chorismate <=> 4-Hydroxybenzoate. 4-Hydroxybenzoate + Pyruvate <=> Chorismate (R01302, EC 4.1.3.40). Catalysed by chorismate lyase: NIES204_04480.
  4-Hydroxy-3-polyprenylbenzoate => 2-Polyprenylphenol. 2-Polyprenylphenol + CO2 <=> 4-Hydroxy-3-polyprenylbenzoate (R04985, EC 4.1.1.98). Catalysed by 4-hydroxy-3-polyprenylbenzoate decarboxylase: NIES204_24320; flavin prenyltransferase: NIES204_24770.
  2-Polyprenyl-6-methoxyphenol => 2-Methoxy-6-all-trans-polyprenyl-1,4-benzoquinol. 2-Polyprenyl-6-methoxyphenol + Oxygen <=> 2-Methoxy-6-all-trans-polyprenyl-1,4-benzoquinol + H2O (R12658, EC 1.14.13.-). Catalysed by 2-octaprenyl-6-methoxyphenol hydroxylase: ubiH (NIES204_29830).
  3-(4-Hydroxyphenyl)pyruvate => Homogentisate. 3-(4-Hydroxyphenyl)pyruvate + Oxygen <=> Homogentisate + CO2 (R02521, EC 1.13.11.27). Catalysed by 4-hydroxyphenylpyruvate dioxygenase: NIES204_19740.
  2-Polyprenyl-6-methoxyphenol + Oxygen <=> 2-Polyprenyl-6-methoxy-1,4-benzoquinone + H2O (R08773, EC 1.14.13.-). Catalysed by 2-octaprenyl-6-methoxyphenol hydroxylase: ubiH.

Name of this pathway: Ubiquinone and other terpenoid-quinone biosynthesis - Planktothrix agardhii
KEGG pathway pagh00130
Class: Metabolism > Metabolism of cofactors and vitamins

Modules complete in this genome
  Phylloquinone biosynthesis, chorismate (+ phytyl-PP) => phylloquinol (M00932)
